A KEGG organism pathway
Organism: Actinomadura citrea (Prokaryotes > Bacteria > Actinomycetota > Actinomadura)
The steps and any description are KEGG's general ones. This genome's genes are matched to them by orthology.

[Genes]
OG979_01115: HSP20 family protein [K13993]
OG979_11925: HSP20 family protein [K13993]
OG979_23445: molecular chaperone HtpG [K04079]

[Compounds on the reference map, across all species]
Calcium cation; (Glc)3 (GlcNAc)2 (Man)9 (Asn)1; (Glc)1 (GlcNAc)2 (Man)9 (Asn)1; (GlcNAc)2 (Man)9 (Asn)1; (GlcNAc)2 (Man)5 (Asn)1; (GlcNAc)2 (Man)8 (Asn)1

Name of this pathway: Protein processing in endoplasmic reticulum - Actinomadura citrea
KEGG pathway acir04141
Class: Genetic Information Processing > Folding, sorting and degradation

The endoplasmic reticulum (ER) is a subcellular organelle where proteins are folded with the help of lumenal chaperones. Newly synthesized peptides enter the ER via the sec61 pore and are glycosylated. Correctly folded proteins are packaged into transport vesicles that shuttle them to the Golgi complex. Misfolded proteins are retained within the ER lumen in complex with molecular chaperones. Proteins that are terminally misfolded bind to BiP and are directed toward degradation through the proteasome in a process called ER-associated degradation (ERAD). Accumulation of misfolded proteins in the ER causes ER stress and activates a signaling pathway called the unfolded protein response (UPR). In certain severe situations, however, the protective mechanisms activated by the UPR are not sufficient to restore normal ER function and cells die by apoptosis.

[Related pathways]
Proteasome; Protein export
